Organism: Mycolicibacterium sarraceniae. Proteins placed by automatic annotation (unreviewed entries).

Sub-pathway: UDP from UMP (UMPK route)
Step 1 of 1: UMP kinase (EC 2.7.4.22). Genes: pyrH (MSAR_31780, A0A7I7SSR3)
  UMP + ATP = UDP + ADP [RHEA:24400]

Sub-pathway: CTP from UDP
Step 2 of 2: CTP synthase (glutamine hydrolyzing) (EC 6.3.4.2). Genes: pyrG (MSAR_37930, A0A7I7SUG3)
  UTP + L-glutamine + ATP + H2O = CTP + L-glutamate + ADP + phosphate + 2 H(+) [RHEA:26426]
  L-glutamine + H2O = L-glutamate + NH4(+) [RHEA:15889]
  UTP + NH4(+) + ATP = CTP + ADP + phosphate + 2 H(+) [RHEA:16597]

Pathway: CTP biosynthesis via de novo pathway (pyrimidine metabolism) in Mycolicibacterium sarraceniae.
